Organism: Thermoproteus uzoniensis 768-20. Proteins placed by automatic annotation (unreviewed entries).

Member: thymidylate synthase (FAD) (EC 2.1.1.148). Genes: thyX (TUZN_0548, F2L3Q8)
  dUMP + (6R)-5,10-methylene-5,6,7,8-tetrahydrofolate + NADPH + H(+) = dTMP + (6S)-5,6,7,8-tetrahydrofolate + NADP(+) [RHEA:29043]

Pathway: dTTP biosynthesis (pyrimidine metabolism) in Thermoproteus uzoniensis 768-20.
